Organism: Tropheryma whipplei Twist, genome GCF_000007485.1 (Actinomycetota); 10 of 21 orthologous groups of one pathway present.

- TufA, Translation elongation factor EF-Tu, a GTPase (COG0050): TWT_RS00690 (WP_011102363.1, 397 aa)
- Pth, Peptidyl-tRNA hydrolase (COG0193; EC 3.1.1.29): TWT_RS03705 (WP_237696840.1, 181 aa)
  an N-acyl-L-alpha-aminoacyl-tRNA + H2O = an N-acyl-L-amino acid + a tRNA + H(+)
- PrfA, Protein chain release factor RF1 (COG0216): TWT_RS02505 (WP_011096285.1, 347 aa)
- Efp, Translation elongation factor P (EF-P)/translation initiation factor 5A (eIF-5A) (COG0231): TWT_RS02135 (WP_011096352.1, 185 aa)
- Tsf, Translation elongation factor EF-Ts (COG0264): TWT_RS02570 (WP_011102578.1, 273 aa)
- InfC, Translation initiation factor IF-3 (COG0290): TWT_RS00945 (WP_011096553.1, 182 aa)
- InfA, Translation initiation factor IF-1 (COG0361): TWT_RS03020 (WP_011096186.1, 73 aa)
- FusA, Translation elongation factor EF-G, a GTPase (COG0480): TWT_RS03810 (WP_011102725.1, 701 aa)
- InfB, Translation initiation factor IF-2, a GTPase (COG0532): TWT_RS00915 (WP_011102391.1, 803 aa)
- PrfB, Protein chain release factor PrfB (COG1186): TWT_RS01185 (WP_011096520.1, 376 aa)
Not found in this genome: SUI1 (COG0023), SUI2 (COG1093), GCD2 (COG1184), eRF1 (COG1503), GCD7 (COG1601), TIF6 (COG1976), EFB1 (COG2092), SelB (COG3276), PrfC (COG4108), TEF1 (COG5256), GCD11 (COG5257)

Pathway or system: Translation factors.
